Glycolysis / Gluconeogenesis in Alkalibacterium subtropicum DSM 23664
Subsystem of EMBL GEMs Alkalibacterium subtropicum DSM 23664, a genome-scale metabolic model of Alkalibacterium subtropicum DSM 23664. It holds 21 reactions and 30 genes.
The model file names no subsystems; reactions are grouped by the subsystem or pathway that their identifiers have in BiGG, VMH, KEGG or MetaCyc, so a group may be only a fragment of its pathway.

1. Enolase (ENO), EC 4.2.1.11
   D-Glycerate 2-phosphate <-> H2O + Phosphoenolpyruvate  (cytosol)
   Genes: WP_091529846.1

2. Pyruvate kinase (PYK), EC 2.7.1.40
   ADP + H+ + Phosphoenolpyruvate -> ATP + Pyruvate  (cytosol)
   Genes: WP_091527983.1 or WP_091530846.1

3. L-lactate dehydrogenase (LDH_L), EC 1.1.1.27
   L-Lactate + NAD+ <-> H+ + NADH + Pyruvate  (cytosol)
   Genes: WP_091528270.1

4. Pyruvate dehydrogenase (PDH), EC 2.3.1.12
   CoA + NAD+ + Pyruvate -> Acetyl-CoA + CO2 + NADH  (cytosol)
   Genes: (WP_091527885.1 and WP_091527887.1 and WP_091527888.1) or (WP_091527884.1 and WP_091527885.1 and WP_091527887.1 and WP_091527888.1)

5. Glucose 6 phosphate isomerase (G6PI3), EC 5.3.1.9
   Beta D glucose 6 phosphate <-> D-Fructose 6-phosphate  (cytosol)

6. Phosphofructokinase (PFK), EC 2.7.1.11
   ATP + D-Fructose 6-phosphate -> ADP + D-Fructose 1,6-bisphosphate + H+  (cytosol)
   Genes: WP_091527982.1

7. Fructose-bisphosphate aldolase (FBA), EC 4.1.2.13
   D-Fructose 1,6-bisphosphate <-> Dihydroxyacetone phosphate + Glyceraldehyde 3-phosphate  (cytosol)
   Genes: WP_091528047.1 or WP_091531695.1

8. Triose-phosphate isomerase (TPI), EC 5.3.1.1
   Dihydroxyacetone phosphate <-> Glyceraldehyde 3-phosphate  (cytosol)
   Genes: WP_091529850.1

9. Glyceraldehyde-3-phosphate dehydrogenase (GAPD), EC 1.2.1.59
   Glyceraldehyde 3-phosphate + NAD+ + Phosphate <-> 3-Phospho-D-glyceroyl phosphate + H+ + NADH  (cytosol)
   Genes: WP_091529854.1

10. Phosphoglycerate kinase (PGK), EC 2.7.2.3
   3-Phospho-D-glycerate + ATP <-> 3-Phospho-D-glyceroyl phosphate + ADP  (cytosol)
   Genes: WP_091529852.1

11. Fructose-bisphosphatase (FBP), EC 3.1.3.11
   D-Fructose 1,6-bisphosphate + H2O -> D-Fructose 6-phosphate + Phosphate  (cytosol)
   Genes: WP_091528309.1

12. Glucose-6-phosphate isomerase (PGI), EC 5.3.1.9
   D-Glucose 6-phosphate <-> D-Fructose 6-phosphate  (cytosol)
   Genes: WP_091529217.1

13. Glycine-cleavage complex (GCCc), EC 1.8.1.4
   NAD+ + Dihydrolipolprotein -> H+ + NADH + Lipoylprotein  (cytosol)
   Genes: WP_091527888.1 or WP_091529686.1

14. Phosphoglycerate mutase (PGM), EC 5.4.2.12
   D-Glycerate 2-phosphate <-> 3-Phospho-D-glycerate  (cytosol)
   Genes: WP_091529568.1 or WP_091529677.1 or WP_091529848.1

15. Glucose-6-phosphate phosphatase (G6PP), EC 3.1.3.9
   D-Glucose 6-phosphate + H2O -> D-Glucose + Phosphate  (cytosol)
   Genes: WP_091528296.1 or WP_091529823.1

16. Hexokinase (D-glucose:ATP) (HEX1), EC 2.7.1.2
   ATP + D-Glucose -> ADP + D-Glucose 6-phosphate + H+  (cytosol)
   Genes: WP_091529930.1 or WP_091530756.1

17. 1,4-alpha-glucan branching enzyme (glycogen -> bglycogen) (GLBRAN2), EC 2.4.1.18
   Glycogen -> Branching glycogen  (cytosol)
   Genes: WP_091529461.1

18. Glycogen phosphorylase (GLCP2), EC 2.4.1.1
   Branching glycogen + Phosphate -> D-Glucose 1-phosphate  (cytosol)
   Genes: WP_091529455.1

19. Glucose-1-phosphate adenylyltransferase (GLGC), EC 2.7.7.27
   ATP + D-Glucose 1-phosphate + H+ -> ADPglucose + Diphosphate  (cytosol)
   Genes: WP_091529458.1 or WP_091529460.1 or WP_091529542.1

20. Glycogen synthase (ADPGlc) (GLCS1), EC 2.4.1.21
   ADPglucose -> ADP + Glycogen + H+  (cytosol)
   Genes: WP_091529457.1

21. Glycogen phosphorylase (GLCP)
   Glycogen + Phosphate -> D-Glucose 1-phosphate  (cytosol)
   Genes: WP_091529455.1 or WP_091529461.1